# VEGF signaling pathway - Pan troglodytes (chimpanzee)
KEGG pathway ptr04370
Organism: Pan troglodytes (chimpanzee) (Eukaryotes > Animals > Mammals > Primates)
Genes are placed on KEGG's reference pathway by orthology. The organism may not use every step.
Class: Environmental Information Processing > Signal transduction

There is now much evidence that VEGFR-2 is the major mediator of VEGF-driven responses in endothelial cells and it is considered to be a crucial signal transducer in both physiologic and pathologic angiogenesis. The binding of VEGF to VEGFR-2 leads to a cascade of different signaling pathways, resulting in the up-regulation of genes involved in mediating the proliferation and migration of endothelial cells and promoting their survival and vascular permeability. For example, the binding of VEGF to VEGFR-2 leads to dimerization of the receptor, followed by intracellular activation of the PLCgamma;PKC-Raf kinase-MEK-mitogen-activated protein kinase (MAPK) pathway and subsequent initiation of DNA synthesis and cell growth, whereas activation of the phosphatidylinositol 3' -kinase (PI3K)-Akt pathway leads to increased endothelial-cell survival. Activation of PI3K, FAK, and p38 MAPK is implicated in cell migration signaling.

## Interactions and regulation (reference wiring, genes placed by orthology)
- VEGFA activates KDR.
- KDR activates SH2D2A, PLCG1/PLCG2, SHC2, PTK2, PXN, CDC42, PIK3CA group (PIK3CA, PIK3CD, PIK3CB, PIK3R3, PIK3R1, PIK3R2) and SRC.
- PLCG1/PLCG2 activates PPP3CC group (PPP3CC, PPP3CA, PPP3CB, PPP3R2, PPP3R1), PLA2G4E group (PLA2G4E, PLA2G4A, PLA2G4B, PLA2G4C, PLA2G4D, PLA2G4F) and NOS3 via Calcium cation.
- PLCG1/PLCG2 activates PRKCA/PRKCB/PRKCG via Diacylglycerol.
- PLCG1/PLCG2 binds SH2D2A.
- PRKCA/PRKCB/PRKCG activates RAF1.
- PRKCA/PRKCB/PRKCG activates SPHK1/SPHK2 by phosphorylation.
- SPHK1/SPHK2 acts indirectly on HRAS/KRAS/NRAS.
- HRAS/KRAS/NRAS activates RAF1.
- RAF1 activates MAP2K1/MAP2K2 by phosphorylation.
- MAP2K1/MAP2K2 activates MAPK3/MAPK1 by phosphorylation.
- MAPK3/MAPK1 activates PLA2G4E group.
- PPP3CC group activates NFATC2 by dephosphorylation.
- NFATC2 induces expression of PTGS2.
- SRC activates PIK3CA group.
- PIK3CA group activates RAC1/RAC2/RAC3 and AKT2/AKT1/AKT3 via Phosphatidylinositol-3,4,5-trisphosphate.
- AKT2/AKT1/AKT3 activates NOS3 by phosphorylation.
- AKT2/AKT1/AKT3 inhibits CASP9 and BAD by phosphorylation.
- CDC42 activates MAPK14 group (MAPK14, MAPK13, MAPK12, MAPK11).
- MAPK14 group activates MAPKAPK2/MAPKAPK3 by phosphorylation.
- MAPKAPK2/MAPKAPK3 activates HSPB1 by phosphorylation.

## Genes
- VEGFA (736875): vascular endothelial growth factor A isoform X1 [K05448]
- KDR (461315): vascular endothelial growth factor receptor 2 [K05098; EC 2.7.10.1]
- SH2D2A (457406): SH2 domain-containing protein 2A isoform X4 [K08273]
- PLCG1 (458253): 1-phosphatidylinositol 4,5-bisphosphate phosphodiesterase gamma-1 isoform X1 [K01116; EC 3.1.4.11]
- PLCG2 (454268): 1-phosphatidylinositol 4,5-bisphosphate phosphodiesterase gamma-2 isoform X1 [K05859; EC 3.1.4.11]
- PRKCA (454832): protein kinase C alpha type isoform X2 [K02677; EC 2.7.11.13]
- PRKCB (453993): protein kinase C beta type isoform X2 [K02677, K19662; EC 2.7.11.13, 2.7.11.13]
- PRKCG (456276): protein kinase C gamma type [K02677, K19663; EC 2.7.11.13, 2.7.11.13]
- SPHK1 (738821): sphingosine kinase 1 isoform X1 [K04718; EC 2.7.1.91]
- SPHK2 (468943): sphingosine kinase 2 isoform X1 [K04718; EC 2.7.1.91]
- HRAS (466302): GTPase HRas isoform X1 [K02833]
- KRAS (473387): GTPase KRas isoform X1 [K07827]
- NRAS (742713): GTPase NRas [K07828]
- RAF1 (460182): RAF proto-oncogene serine/threonine-protein kinase isoform X2 [K04366; EC 2.7.11.1]
- MAP2K1 (450188): dual specificity mitogen-activated protein kinase kinase 1 [K04368; EC 2.7.12.2]
- MAP2K2 (456390): dual specificity mitogen-activated protein kinase kinase 2 isoform X1 [K04369; EC 2.7.12.2]
- MAPK3 (454037): mitogen-activated protein kinase 3 isoform X1 [K04371; EC 2.7.11.24]
- MAPK1 (458680): mitogen-activated protein kinase 1 [K04371; EC 2.7.11.24]
- PLA2G4E (467664): cytosolic phospholipase A2 epsilon [K16342; EC 3.1.1.4]
- PLA2G4A (469617): cytosolic phospholipase A2 isoform X1 [K16342; EC 3.1.1.4]
- PLA2G4B (747584): LOW QUALITY PROTEIN: cytosolic phospholipase A2 beta [K16342; EC 3.1.1.4]
- PLA2G4C (468935): cytosolic phospholipase A2 gamma isoform X4 [K16342; EC 3.1.1.4]
- PLA2G4D (100610135): cytosolic phospholipase A2 delta [K16342; EC 3.1.1.4]
- PLA2G4F (453356): cytosolic phospholipase A2 zeta isoform X2 [K16342; EC 3.1.1.4]
- PPP3CC (742406): serine/threonine-protein phosphatase 2B catalytic subunit gamma isoform isoform X1 [K04348; EC 3.1.3.16]
- PPP3CA (461403): serine/threonine-protein phosphatase 2B catalytic subunit alpha isoform isoform X1 [K04348; EC 3.1.3.16]
- PPP3CB (450898): serine/threonine-protein phosphatase 2B catalytic subunit beta isoform isoform X4 [K04348; EC 3.1.3.16]
- PPP3R2 (736325): calcineurin subunit B type 2 [K06268]
- PPP3R1 (100613118): calcineurin subunit B type 1 isoform X2 [K06268]
- NFATC2 (469972): nuclear factor of activated T-cells, cytoplasmic 2 isoform X2 [K17332]
- PTGS2 (469616): prostaglandin G/H synthase 2 [K11987; EC 1.14.99.1]
- PTK2 (464422): focal adhesion kinase 1 isoform X15 [K05725; EC 2.7.10.2]
- SHC2 (749831): LOW QUALITY PROTEIN: SHC-transforming protein 2 [K17447]
- PXN (452303): paxillin isoform X11 [K05760]
- CDC42 (456609): cell division control protein 42 homolog [K04393]
- MAPK14 (450161): mitogen-activated protein kinase 14 [K04441; EC 2.7.11.24]
- MAPK13 (462644): mitogen-activated protein kinase 13 [K04441; EC 2.7.11.24]
- MAPK12 (747077): mitogen-activated protein kinase 12 isoform X1 [K04441; EC 2.7.11.24]
- MAPK11 (104003820): mitogen-activated protein kinase 11 [K04441; EC 2.7.11.24]
- MAPKAPK2 (744091): MAP kinase-activated protein kinase 2 isoform X2 [K04443; EC 2.7.11.1]
- MAPKAPK3 (460400): MAP kinase-activated protein kinase 3 [K04444; EC 2.7.11.1]
- HSPB1 (463488): heat shock protein beta-1 [K04455]
- SRC (458229): proto-oncogene tyrosine-protein kinase Src isoform X1 [K05704; EC 2.7.10.2]
- PIK3CA (460858): phosphatidylinositol 4,5-bisphosphate 3-kinase catalytic subunit alpha isoform [K00922; EC 2.7.1.153]
- PIK3CD (457922): phosphatidylinositol 4,5-bisphosphate 3-kinase catalytic subunit delta isoform isoform X1 [K00922; EC 2.7.1.153]
- PIK3CB (471079): phosphatidylinositol 4,5-bisphosphate 3-kinase catalytic subunit beta isoform isoform X1 [K00922; EC 2.7.1.153]
- PIK3R3 (456565): phosphatidylinositol 3-kinase regulatory subunit gamma isoform X2 [K02649]
- PIK3R1 (461836): phosphatidylinositol 3-kinase regulatory subunit alpha isoform X2 [K02649]
- PIK3R2 (455855): phosphatidylinositol 3-kinase regulatory subunit beta [K02649]
- RAC1 (741907): ras-related C3 botulinum toxin substrate 1 [K04392]
- RAC2 (742575): ras-related C3 botulinum toxin substrate 2 [K07860]
- RAC3 (747131): ras-related C3 botulinum toxin substrate 3 isoform X1 [K07861]
- AKT2 (456035): RAC-beta serine/threonine-protein kinase isoform X4 [K04456; EC 2.7.11.1]
- AKT1 (740898): RAC-alpha serine/threonine-protein kinase isoform X1 [K04456; EC 2.7.11.1]
- AKT3 (100609583): RAC-gamma serine/threonine-protein kinase [K04456; EC 2.7.11.1]
- NOS3 (463893): nitric oxide synthase, endothelial isoform X3 [K13242; EC 1.14.13.39]
- CASP9 (456457): caspase-9 isoform X2 [K04399; EC 3.4.22.62]
- BAD (100615623): bcl2-associated agonist of cell death [K02158]
